Pyridoxal 5'-phosphate salvage in Ewingella americana ATCC 33852

Class: Cofactor metabolism. Proteins placed by automatic annotation (unreviewed entries).

Sub-pathway: pyridoxal 5'-phosphate from pyridoxal
Step 1 of 1: pyridoxal kinase (EC 2.7.1.35). Genes: pdxY (GEAM_2016, A0A085GAF1)
  pyridoxal + ATP = pyridoxal 5'-phosphate + ADP + H(+) [RHEA:10224]

Sub-pathway: pyridoxal 5'-phosphate from pyridoxine 5'-phosphate
Step 1 of 1: pyridoxal 5'-phosphate synthase (EC 1.4.3.5). Genes: pdxH (GEAM_2018, A0A085GAF3)
  pyridoxine 5'-phosphate + O2 = pyridoxal 5'-phosphate + H2O2 [RHEA:15149]
  pyridoxamine 5'-phosphate + O2 + H2O = pyridoxal 5'-phosphate + H2O2 + NH4(+) [RHEA:15817]
